RNA processing > pre-RNA splicing > U2-type-intron-specific major spliceosome > U1/U2/U4/U5-associated Sm accessory ribonucleoprotein complex > component Sm-D2
Manihot esculenta, MapMan bin assignment (MapMan store resource 540)

Identifier: 16.1.1.6.3
Parent bin: RNA processing > pre-RNA splicing > U2-type-intron-specific major spliceosome > U1/U2/U4/U5-associated Sm accessory ribonucleoprotein complex

Genes assigned to this bin (3):
- LOC110600972 (small nuclear ribonucleoprotein Sm D2)
- LOC110605662 (small nuclear ribonucleoprotein Sm D2)
- LOC110615296 (small nuclear ribonucleoprotein Sm D2)
